A KEGG organism pathway
Organism: Puccinia triticina (wheat leaf rust) (Eukaryotes > Fungi > Basidiomycetes > Pucciniomycetes)
Derived from the reference map by orthology, which does not show that the pathway is active here.

[Reaction sequence 1]
(1) D-Galactose <=> alpha-D-Galactose (R10619, EC 5.1.3.3). Catalysed by aldose 1-epimerase: PtA15_17A95, PtA15_3A911.
(2) alpha-D-Galactose => alpha-D-Galactose 1-phosphate. ATP + alpha-D-Galactose <=> ADP + alpha-D-Galactose 1-phosphate (R01092, EC 2.7.1.6). Catalysed by galactokinase: PtA15_3A755.
(3) alpha-D-Galactose 1-phosphate + UDP-glucose <=> UDP-alpha-D-galactose + D-Glucose 1-phosphate. UDP-glucose + alpha-D-Galactose 1-phosphate <=> D-Glucose 1-phosphate + UDP-alpha-D-galactose (R00955, EC 2.7.7.12). Catalysed by UDPglucose--hexose-1-phosphate uridylyltransferase: PtA15_6A90.
(4) UDP-alpha-D-galactose <=> UDP-glucose. UDP-glucose <=> UDP-alpha-D-galactose (R00291, EC 5.1.3.2). Catalysed by UDP-glucose 4-epimerase: PtA15_8A333, PtA15_9A568.

[Further reactions]
  UDP-alpha-D-galactose <=> UDP-alpha-D-galactofuranose (R00505, EC 5.4.99.9). Catalysed by UDP-galactopyranose mutase: PtA15_10A368.
  D-Tagatose 6-phosphate <=> D-Tagatose 1,6-bisphosphate. D-Tagatose 6-phosphate + ATP <=> D-Tagatose 1,6-bisphosphate + ADP (R03236, EC 2.7.1.11). Catalysed by 6-phosphofructokinase 1: PtA15_15A22.
  D-Tagatose 6-phosphate <=> D-Tagatose 1,6-bisphosphate. CTP + D-Tagatose 6-phosphate <=> CDP + D-Tagatose 1,6-bisphosphate (R03237, EC 2.7.1.11). Catalysed by 6-phosphofructokinase 1: PtA15_15A22.
  D-Tagatose 6-phosphate <=> D-Tagatose 1,6-bisphosphate. UTP + D-Tagatose 6-phosphate <=> UDP + D-Tagatose 1,6-bisphosphate (R03238, EC 2.7.1.11). Catalysed by 6-phosphofructokinase 1: PtA15_15A22.
  D-Tagatose 6-phosphate <=> D-Tagatose 1,6-bisphosphate. ITP + D-Tagatose 6-phosphate <=> IDP + D-Tagatose 1,6-bisphosphate (R03239, EC 2.7.1.11). Catalysed by 6-phosphofructokinase 1: PtA15_15A22.
  alpha-D-Glucose <=> alpha-D-Glucose 6-phosphate. ATP + alpha-D-Glucose <=> ADP + alpha-D-Glucose 6-phosphate (R01786, EC 2.7.1.1). Catalysed by hexokinase: PtA15_18A318, PtA15_5A346.
  alpha-D-Galactosyl-(1->3)-1D-myo-inositol <=> D-Galactose + myo-Inositol. alpha-D-Galactosyl-(1->3)-1D-myo-inositol + H2O <=> myo-Inositol + D-Galactose (R01194, EC 3.2.1.22). Catalysed by alpha-galactosidase: PtA15_10A650, PtA15_10A666, PtA15_11A33, PtA15_13A420, PtA15_3A75.
  Raffinose => Sucrose. Raffinose + H2O <=> D-Galactose + Sucrose (R01103, EC 3.2.1.22). Catalysed by alpha-galactosidase: PtA15_10A650, PtA15_10A666, PtA15_11A33, PtA15_13A420, PtA15_3A75.
  Sucrose => D-Glucose + D-Fructose. Sucrose + H2O <=> D-Fructose + D-Glucose (R00801, EC 3.2.1.20, 3.2.1.26). Catalysed by alpha-glucosidase: PtA15_10A687, PtA15_3A413; beta-fructofuranosidase: PtA15_11A614, PtA15_3A788.
  Raffinose => Melibiose. Raffinose + H2O <=> Melibiose + D-Fructose (R02410, EC 3.2.1.26). Catalysed by beta-fructofuranosidase: PtA15_11A614, PtA15_3A788.
  Melibiose => D-Galactose + D-Glucose. Melibiose + H2O <=> D-Galactose + D-Glucose (R01101, EC 3.2.1.22). Catalysed by alpha-galactosidase: PtA15_10A650, PtA15_10A666, PtA15_11A33, PtA15_13A420, PtA15_3A75.
  Stachyose => D-Galactose + Raffinose. Stachyose + H2O <=> Raffinose + D-Galactose (R03634, EC 3.2.1.22). Catalysed by alpha-galactosidase: PtA15_10A650, PtA15_10A666, PtA15_11A33, PtA15_13A420, PtA15_3A75.
  Stachyose => D-Gal alpha 1->6D-Gal alpha 1->6D-Glucose. Stachyose + H2O <=> D-Gal alpha 1->6D-Gal alpha 1->6D-Glucose + D-Fructose (R03635, EC 3.2.1.26). Catalysed by beta-fructofuranosidase: PtA15_11A614, PtA15_3A788.
  D-Gal alpha 1->6D-Gal alpha 1->6D-Glucose => Melibiose + D-Galactose. D-Gal alpha 1->6D-Gal alpha 1->6D-Glucose + H2O <=> D-Galactose + Melibiose (R05549, EC 3.2.1.22). Catalysed by alpha-galactosidase: PtA15_10A650, PtA15_10A666, PtA15_11A33, PtA15_13A420, PtA15_3A75.
  D-Glucose 1-phosphate <=> UDP-glucose. UTP + D-Glucose 1-phosphate <=> Diphosphate + UDP-glucose (R00289, EC 2.7.7.9). Catalysed by UTP--glucose-1-phosphate uridylyltransferase: PtA15_4A19.
  D-Glucose 1-phosphate <=> alpha-D-Glucose 6-phosphate (R00959, EC 5.4.2.2). Catalysed by phosphoglucomutase: PtA15_5A461.
  3-beta-D-Galactosyl-sn-glycerol <=> Glycerol + D-Galactose. 3-beta-D-Galactosyl-sn-glycerol + H2O <=> D-Galactose + Glycerol (R01104, EC 3.2.1.22). Catalysed by alpha-galactosidase: PtA15_10A650, PtA15_10A666, PtA15_11A33, PtA15_13A420, PtA15_3A75.
  Epimelibiose <=> D-Mannose + D-Galactose. Epimelibiose + H2O <=> D-Mannose + D-Galactose (R01329, EC 3.2.1.22). Catalysed by alpha-galactosidase: PtA15_10A650, PtA15_10A666, PtA15_11A33, PtA15_13A420, PtA15_3A75.
  Melibiitol <=> D-Sorbitol + D-Galactose. Melibiitol + H2O <=> D-Sorbitol + D-Galactose (R02926, EC 3.2.1.22). Catalysed by alpha-galactosidase: PtA15_10A650, PtA15_10A666, PtA15_11A33, PtA15_13A420, PtA15_3A75.

The pathway described above: Galactose metabolism - Puccinia triticina (wheat leaf rust)
KEGG pathway ptrc00052
Class: Metabolism > Carbohydrate metabolism

[Modules complete in this genome]
  Galactose degradation, Leloir pathway, galactose => alpha-D-glucose-1P (M00632)
  UDP-Gal biosynthesis, Gal => UDP-Gal (M00554)
  UDP-Galf biosynthesis, UDP-Glc => UDP-Galf (M01004)
